SHC-mediated cascade:FGFR2

Organism: Xenopus tropicalis
Source: Reactome R-XTR-5654699

Inferred computationally, by protein orthology, from the curated human pathway; names of forms and residue numbers follow that pathway's proteins.

Evidence (PubMed): 15863030, 9045692, 9480847, 8264585, 18840094, 7559490

Parent pathway: Downstream signaling of activated FGFR2

Steps in order:

Step 1: Activated FGFR2 phosphorylates SHC1
Reaction: 3 ATP [cytosol] + Activated FGFR2:SHC1 [plasma membrane] -> 3 ADP [cytosol] + Activated FGFR2:pY-SHC1 [plasma membrane]
Catalyst: Activated FGFR2:SHC1 [plasma membrane], protein tyrosine kinase activity (EC 2.7.10.2)
Where:
  Activated FGFR2:SHC1 = complex of Activated FGFR2, Ghost homologue of SHC1-2,SHC1-3
  Activated FGFR2 = any of Activated FGFR2b homodimer bound to FGF, Activated FGFR2c homodimer bound to FGF
  Activated FGFR2b homodimer bound to FGF = any of Activated FGFR2b long homodimer, Activated FGFR2b short homodimer bound to FGF
  Activated FGFR2b long homodimer = complex of 2 p-8Y-FGFR2-3 (fgfr2), 2 FGFR2b-binding FGFs, HS
  p-8Y-FGFR2-3 (fgfr2): with O4'-phospho-L-tyrosine at 467, O4'-phospho-L-tyrosine at 587, O4'-phospho-L-tyrosine at 589, O4'-phospho-L-tyrosine at 657, O4'-phospho-L-tyrosine at 658, O4'-phospho-L-tyrosine at 734, O4'-phospho-L-tyrosine at 770, O4'-phospho-L-tyrosine at 780
  FGFR2b-binding FGFs = any of FGF1, FGF3, FGF10, FGF22
  HS = heparan sulfate
  Activated FGFR2b short homodimer bound to FGF = complex of 2 FGFR2b-binding FGFs, HS, 2 phospho-Phosphorylated Fibroblast growth factor receptor 2b short (fgfr2)
  phospho-Phosphorylated Fibroblast growth factor receptor 2b short (fgfr2): with O4'-phospho-L-tyrosine at 465, O4'-phospho-L-tyrosine at 585, O4'-phospho-L-tyrosine at 587, O4'-phospho-L-tyrosine at 655, O4'-phospho-L-tyrosine at 656, O4'-phospho-L-tyrosine at 732, O4'-phospho-L-tyrosine at 768, O4'-phospho-L-tyrosine at 777
  Activated FGFR2c homodimer bound to FGF = any of Activated FGFR2c long homodimer, Activated FGFR2c short homodimer bound to FGF
  Activated FGFR2c long homodimer = complex of 2 FGFR2c-binding FGFs, 2 p-8Y-FGFR2c long (fgfr2), HS
  FGFR2c-binding FGFs = any of FGF1, FGF2(143-288), FGF4, FGF5-1, FGF6, FGF8-1, FGF9, FGF16, fgf23.2 {O-(N-acetylamino)galactosyl-L-threonine at 178}
  p-8Y-FGFR2c long (fgfr2): with O4'-phospho-L-tyrosine at 466, O4'-phospho-L-tyrosine at 586, O4'-phospho-L-tyrosine at 588, O4'-phospho-L-tyrosine at 656, O4'-phospho-L-tyrosine at 657, O4'-phospho-L-tyrosine at 733, O4'-phospho-L-tyrosine at 769, O4'-phospho-L-tyrosine at 779
  Activated FGFR2c short homodimer bound to FGF = complex of 2 p-8Y-FGFR2-5 (fgfr2), 2 FGFR2c-binding FGFs, HS
  p-8Y-FGFR2-5 (fgfr2): with O4'-phospho-L-tyrosine at 464, O4'-phospho-L-tyrosine at 584, O4'-phospho-L-tyrosine at 586, O4'-phospho-L-tyrosine at 654, O4'-phospho-L-tyrosine at 655, O4'-phospho-L-tyrosine at 731, O4'-phospho-L-tyrosine at 767, O4'-phospho-L-tyrosine at 777
  Activated FGFR2:pY-SHC1 = complex of Activated FGFR2, Ghost homologue of p-SHC1 p46,p52
Evidence (PubMed): 9045692, 8264585, 18840094, 7559490
Leads to: step 2

Step 2: Activated FGFR2:p-SHC1 binds GRB2:SOS1
Reaction: GRB2-1:SOS1 [cytosol] + Activated FGFR2:pY-SHC1 [plasma membrane] -> Activated FGFR2:pY-SHC1:GRB2:SOS1 [plasma membrane]
Where:
  GRB2-1:SOS1 = complex of SOS1, GRB2-1
  Activated FGFR2:pY-SHC1:GRB2:SOS1 = complex of GRB2-1:SOS1, Activated FGFR2:pY-SHC1
Evidence (PubMed): 9045692, 9480847, 7559490
Leads to: step 3
Leads on, in another pathway, to: RAS GEFs promote RAS nucleotide exchange (in RAF/MAP kinase cascade)

Step 3: Activated FGFR2:p-SHC1:GRB2:SOS1 activates RAS nucleotide exchange
Reaction: GTP [cytosol] + p21 RAS:GDP [plasma membrane] -> GDP [cytosol] + p21 RAS:GTP [plasma membrane]
Catalyst: Activated FGFR2:pY-SHC1:GRB2:SOS1 [plasma membrane], guanyl-nucleotide exchange factor activity
Where:
  p21 RAS:GDP = complex of GDP, Ghost homologue of mature p21 RAS
  p21 RAS:GTP = complex of GTP, Ghost homologue of mature p21 RAS
Evidence (PubMed): 8493579

Participating genes (15): fgf1, fgf10, fgf16, fgf2, fgf22, fgf23.2, fgf3, fgf4, fgf5, fgf6, fgf8, fgf9, fgfr2, grb2, sos1